Biotin metabolism in Yersinia kristensenii Y231
Subsystem of AGORA2 Yersinia kristensenii Y231, a genome-scale metabolic model of Yersinia kristensenii Y231, version 2.01. It holds 7 reactions and 9 genes.

- L-alanine + proton + Pimeloyl-CoA <=> 8-Amino-7-oxononanoate + Carbon dioxide + Coenzyme A in the cytosol. 8-amino-7-oxononanoate synthase (EC 2.3.1.47), encoded by Yersinia_kristensenii_Y231__.RAST.CDS.1164.
- 8-Amino-7-oxononanoate + S-Adenosyl-L-methionine <=> S-Adenosyl-4-methylthio-2-oxobutanoate + 7,8-Diaminononanoate in the cytosol. adenosylmethionine-8-amino-7-oxononanoate transaminase (EC 2.6.1.62), encoded by Yersinia_kristensenii_Y231__.RAST.CDS.1166.
- ATP + Carbon dioxide + 7,8-Diaminononanoate => ADP + Dethiobiotin + 3 proton + hydrogenphosphate in the cytosol. dethiobiotin synthase (EC 6.3.3.3), encoded by Yersinia_kristensenii_Y231__.RAST.CDS.461 or Yersinia_kristensenii_Y231__.RAST.CDS.1162.
- S-Adenosyl-L-methionine + Dethiobiotin + Sulfur => Biotin + 5-Deoxyadenosine + proton + L-methionine in the cytosol. Biotin synthase (EC 2.8.1.6), encoded by Yersinia_kristensenii_Y231__.RAST.CDS.1165.
- d-biotin d-sulfoxide + proton + Nicotinamide adenine dinucleotide - reduced => Biotin + Water + Nicotinamide adenine dinucleotide in the cytosol. Biotin sulfoxide reductase (EC 1.-.-.-), encoded by Yersinia_kristensenii_Y231__.RAST.CDS.3579.
- d-biotin d-sulfoxide + proton + Nicotinamide adenine dinucleotide phosphate - reduced => Biotin + Water + Nicotinamide adenine dinucleotide phosphate in the cytosol. Biotin sulfoxide reductase (EC 1.-.-.-), encoded by Yersinia_kristensenii_Y231__.RAST.CDS.3579.
- Holocarboxylase (biotin covalent bound to Lys residue of apoC) + ATP + Bicarbonate => ADP + Carboxybiotin-carboxyl-carrier protein + proton + hydrogenphosphate in the cytosol. biotin-carboxyl-carrier-protein:carbon-dioxide ligase (ADP-forming), encoded by Yersinia_kristensenii_Y231__.RAST.CDS.2934 and Yersinia_kristensenii_Y231__.RAST.CDS.3026 and unknown gene and Yersinia_kristensenii_Y231__.RAST.CDS.3027.

Genes: Yersinia_kristensenii_Y231__.RAST.CDS.1166, Yersinia_kristensenii_Y231__.RAST.CDS.1164, Yersinia_kristensenii_Y231__.RAST.CDS.3579, Yersinia_kristensenii_Y231__.RAST.CDS.2934, Yersinia_kristensenii_Y231__.RAST.CDS.3026, Yersinia_kristensenii_Y231__.RAST.CDS.3027, Yersinia_kristensenii_Y231__.RAST.CDS.1165, Yersinia_kristensenii_Y231__.RAST.CDS.461, Yersinia_kristensenii_Y231__.RAST.CDS.1162